MapMan bin: Vesicle trafficking > ER export trafficking > protein cargo receptor activities > P24 GPI-anchor protein cargo receptor complex > component p24-beta
Species: Chenopodium quinoa
Database: MapMan bin assignment (PLAZA 5.0)
Identifier: 22.1.2.1.1
Parent bin: Vesicle trafficking > ER export trafficking > protein cargo receptor activities > P24 GPI-anchor protein cargo receptor complex

Genes assigned to this bin (12):
AUR62014997 AUR62025816 AUR62029124 AUR62029534 AUR62032396 AUR62032398 AUR62036475 LOC110684799 LOC110707023 LOC110712313 LOC110727309 LOC110738093
